Glycolysis in Glaciihabitans tibetensis

Class: Carbohydrate degradation. Proteins placed by automatic annotation (unreviewed entries).

Sub-pathway: D-glyceraldehyde 3-phosphate and glycerone phosphate from D-glucose
Step 2 of 4: glucose-6-phosphate isomerase (EC 5.3.1.9). Genes: pgi (B0I08_10665, A0A2T0VBK7)
  alpha-D-glucose 6-phosphate = beta-D-fructose 6-phosphate [RHEA:11816]
Step 3 of 4: 6-phosphofructokinase (EC 2.7.1.11). Genes: pfkA (B0I08_10549, A0A2T0VCI3)
  beta-D-fructose 6-phosphate + ATP = beta-D-fructose 1,6-bisphosphate + ADP + H(+) [RHEA:16109]
Step 4 of 4: fructose-bisphosphate aldolase (EC 4.1.2.13). Genes: B0I08_10212 (A0A2T0VGL1)
  beta-D-fructose 1,6-bisphosphate = D-glyceraldehyde 3-phosphate + dihydroxyacetone phosphate [RHEA:14729]

Sub-pathway: D-glyceraldehyde 3-phosphate from glycerone phosphate
Step 1 of 1: triose-phosphate isomerase (EC 5.3.1.1). Genes: B0I08_10823 (A0A2T0V9T5), tpiA (B0I08_101567, A0A2T0VJM3)
  D-glyceraldehyde 3-phosphate = dihydroxyacetone phosphate [RHEA:18585]

Sub-pathway: pyruvate from D-glyceraldehyde 3-phosphate
Step 2 of 5: phosphoglycerate kinase (EC 2.7.2.3). Genes: pgk (B0I08_101566, A0A2T0VJM0)
  (2R)-3-phosphoglycerate + ATP = (2R)-3-phospho-glyceroyl phosphate + ADP [RHEA:14801]
Step 3 of 5: phosphoglycerate mutase (2,3-diphosphoglycerate-dependent) (EC 5.4.2.11); phosphoglycerate mutase (2,3-diphosphoglycerate-independent) (EC 5.4.2.12). Genes: gpmA (B0I08_11413, A0A2T0V1P6)
  (2R)-2-phosphoglycerate = (2R)-3-phosphoglycerate [RHEA:15901]
Step 4 of 5: phosphopyruvate hydratase (EC 4.2.1.11). Genes: eno (B0I08_11148, A0A2T0V4E0)
  (2R)-2-phosphoglycerate = phosphoenolpyruvate + H2O [RHEA:10164]
Step 5 of 5: pyruvate kinase (EC 2.7.1.40). Genes: B0I08_101541 (A0A2T0VJJ9)
  pyruvate + ATP = phosphoenolpyruvate + ADP + H(+) [RHEA:18157]

Not placed at a step:
Other members. Genes: pgi (B0I08_101573, A0A2T0VJP4)
